S-adenosyl-L-methionine biosynthesis in Geodermatophilus dictyosporus

Class: Amino-acid biosynthesis. Proteins placed by automatic annotation (unreviewed entries).

Sub-pathway: S-adenosyl-L-methionine from L-methionine
Step 1 of 1: methionine adenosyltransferase (EC 2.5.1.6). Genes: metK (SAMN05660464_3077, A0A1I5Q0F9)
  L-methionine + ATP + H2O = S-adenosyl-L-methionine + phosphate + diphosphate [RHEA:21080]
